Biotin biosynthesis in Oceanirhabdus W0125-5

Genome GCF_027938815.1 (Clostridia); 6 of 8 orthologous groups present.

- UbiE, Ubiquinone/menaquinone biosynthesis C-methylase UbiE/MenG (COG2226): OW730_RS00150 (WP_271227151.1, 333 aa), OW730_RS00265 (WP_271227172.1, 289 aa), OW730_RS00270 (WP_271227173.1, 195 aa), OW730_RS02800 (WP_271227574.1, 394 aa), OW730_RS03180 (WP_271227649.1, 347 aa), OW730_RS04830 (WP_271227938.1, 434 aa), OW730_RS06390 (WP_271228233.1, 405 aa), OW730_RS07400 (WP_271228410.1, 250 aa), OW730_RS08980 (WP_271228691.1, 207 aa), OW730_RS09815 (WP_271228843.1, 414 aa), OW730_RS15430 (WP_271224945.1, 219 aa), OW730_RS17720 (WP_271225383.1, 225 aa), OW730_RS18110 (WP_271225457.1, 188 aa), OW730_RS18870 (WP_271225606.1, 239 aa), OW730_RS19240 (WP_271225667.1, 289 aa), OW730_RS21765 (WP_271226153.1, 349 aa), OW730_RS22110 (WP_271226220.1, 234 aa), OW730_RS22280 (WP_271226253.1, 252 aa), OW730_RS22440 (WP_271226280.1, 408 aa), OW730_RS22460 (WP_271226284.1, 279 aa), OW730_RS22640 (WP_271226320.1, 372 aa), OW730_RS23650 (WP_271226513.1, 257 aa), OW730_RS24430 (WP_271226662.1, 192 aa), OW730_RS24925 (WP_271226758.1, 242 aa), OW730_RS24945 (WP_271226762.1, 226 aa), OW730_RS25085 (WP_271226790.1, 203 aa), OW730_RS25120 (WP_271226795.1, 207 aa), OW730_RS25210 (WP_271226813.1, 283 aa), OW730_RS26225 (WP_271227008.1, 263 aa), OW730_RS26665 (WP_271227093.1, 237 aa)
- BioF, 7-keto-8-aminopelargonate synthetase (COG0156; EC 2.3.1.47): OW730_RS07140 (WP_271229531.1, 389 aa), OW730_RS09780 (WP_271228838.1, 387 aa)
  6-carboxyhexanoyl-[ACP] + L-alanine + H(+) = (8S)-8-amino-7-oxononanoate + holo-[ACP] + CO2
- BioA, Adenosylmethionine-8-amino-7-oxononanoate aminotransferase (COG0161; EC 2.6.1.62): OW730_RS12455 (WP_271229336.1, 448 aa)
  (8S)-8-amino-7-oxononanoate + S-adenosyl-L-methionine = S-adenosyl-4-methylsulfanyl-2-oxobutanoate + (7R,8S)-7,8-diammoniononanoate
- BioD, Dethiobiotin synthetase (COG0132; EC 6.3.3.3): OW730_RS12450 (WP_271229335.1, 238 aa)
  (7R,8S)-7,8-diammoniononanoate + CO2 + ATP = (4R,5S)-dethiobiotin + ADP + phosphate + 3 H(+)
- BioB, Biotin synthase (COG0502; EC 2.8.1.6): OW730_RS06490 (WP_271228251.1, 346 aa), OW730_RS19870 (WP_271225787.1, 326 aa)
  (4R,5S)-dethiobiotin + (sulfur carrier)-SH + 2 reduced [2Fe-2S]-[ferredoxin] + 2 S-adenosyl-L-methionine = (sulfur carrier)-H + biotin + 2 5'-deoxyadenosine + 2 L-methionine + 2 oxidized [2Fe-2S]-[ferredoxin]
- BirA2, Biotin-protein ligase (COG0340; EC 6.3.4.15): OW730_RS11515 (WP_271229159.1, 325 aa)
  biotin + L-lysyl-[protein] + ATP = N(6)-biotinyl-L-lysyl-[protein] + AMP + diphosphate + H(+)
Not found in this genome: CypX (COG2124), BioW (COG1424)
